2'-deoxymugineic acid phytosiderophore biosynthesis

Organism: Hordeum vulgare subsp. vulgare
Source: BarleyCyc enzyme list, placed on PMN pathways by enzyme name (computationally predicted pathway/genome database)

Identifier: PWY-5912
Synonyms: DMA biosynthesis; Fe acquisition; iron acquisition; strategy II Fe-acquisition
Pathway class: Siderophore and Metallophore Biosynthesis
Linked pathways: 2'-deoxymugineate -> iron reduction and absorption -> Fe(III)-phytosiderophore transport -> hydroxylated mugineic acid phytosiderophore biosynthesis
Expected taxonomic range: Poaceae
Expected taxonomic range: Poaceae
References: PMID 16926158, 18034312, 15781441, 17951455, 11346963

Summary (from the reference record of this pathway):
Higher plants display different mechanisms of iron absorption the dicots and non-grass monocots extrude both protons and reducing substances from the roots and increase ferric reductases activity in the root plasma membrane in response to Fe deficiency referred to as Strategy I or iron reduction and absorption. The graminaceous monocots or Strategy II plants solubilize Fe by secreting phytosiderophores or mugineate's as seen in Fe(III)-phytosiderophore transport. The uptake is said to be facilitated by a putative transporter for the phytosiderophore-ferric Fe(III)-PS complex without a reduction process. The secreted mugineate's solubilize Fe3+ in the rhizosphere and is reabsorbed as Fe(III)-MA complex into the root plasma membrane [PMID 15781441]. Among the grasses rice is the least efficient in Fe uptake and is prone to Fe deficiency. A mutant isolated with a defective nicotianamine transferase 1 NAAT enzyme exhibited higher Fe accumulation, it is shown that the interruption of MA biosynthesis increases the plant's potential to trigger latent Fe-accumulation systems in rice [PMID 17951455]. NAS and NAATactivities have to increase for a corresponding increase in the secretion of MA's in Fe-deficient plants. Metabolic engineering of these enzymes in Fe-deficient crops is a desired goal in agricultural biotechnology. Hordeum vulgare is resistant to Fe deficiency and most of the genes and corresponding enzymes of mugineate biosynthetic pathway have been isolated and characterized [PMID 11346963]. All these enzymes are expressed in roots of Fe-deficient plants.

Reaction steps:
1. ATP + L-methionine + H2O => S-adenosyl-L-methionine + phosphate + diphosphate (EC 2.5.1.6; S-ADENMETSYN-RXN)
   enzyme: methionine adenosyltransferase, encoded by HORVU.MOREX.r3.6HG0574540, HORVU.MOREX.r3.6HG0601540, HORVU.MOREX.r3.6HG0601630, HORVU.MOREX.r3.6HG0601660
2. S-adenosyl-L-methionine => 3 H+ + L-nicotianamine + 3 S-methyl-5'-thioadenosine (EC 2.5.1.43; 2.5.1.43-RXN)
   enzyme: nicotianamine synthase, encoded by HORVU.MOREX.r3.4HG0415050, HORVU.MOREX.r3.4HG0417690, HORVU.MOREX.r3.6HG0571820, HORVU.MOREX.r3.2HG0099840, HORVU.MOREX.r3.6HG0628880, HORVU.MOREX.r3.6HG0628890, HORVU.MOREX.r3.6HG0630450, HORVU.MOREX.r3.4HG0382290, HORVU.MOREX.r3.4HG0382300, HORVU.MOREX.r3.4HG0382370, HORVU.MOREX.r3.4HG0382390, HORVU.MOREX.r3.4HG0382400, HORVU.MOREX.r3.4HG0382410, HORVU.MOREX.r3.2HG0110000
3. L-nicotianamine + 2-oxoglutarate <=> L-glutamate + 3''-deamino-3''-oxonicotianamine (EC 2.6.1.80; 2.6.1.80-RXN)
   enzyme: nicotianamine transferase, encoded by HORVU.MOREX.r3.1HG0015520, HORVU.MOREX.r3.7HG0712100, HORVU.MOREX.r3.6HG0573760, HORVU.MOREX.r3.1HG0072580, HORVU.MOREX.r3.1HG0072590, HORVU.MOREX.r3.6HG0620520, HORVU.MOREX.r3.4HG0361660
4. 3''-deamino-3''-oxonicotianamine + NAD(P)H + H+ => 2'-deoxymugineate + NAD(P)+ (EC 1.1.1.285; 1.1.1.285-RXN)
   no enzyme is linked to this step in the database

Genes (25): HORVU.MOREX.r3.6HG0574540, HORVU.MOREX.r3.6HG0601540, HORVU.MOREX.r3.6HG0601630, HORVU.MOREX.r3.6HG0601660, HORVU.MOREX.r3.4HG0415050, HORVU.MOREX.r3.4HG0417690, HORVU.MOREX.r3.6HG0571820, HORVU.MOREX.r3.2HG0099840, HORVU.MOREX.r3.6HG0628880, HORVU.MOREX.r3.6HG0628890, HORVU.MOREX.r3.6HG0630450, HORVU.MOREX.r3.4HG0382290, HORVU.MOREX.r3.4HG0382300, HORVU.MOREX.r3.4HG0382370, HORVU.MOREX.r3.4HG0382390, HORVU.MOREX.r3.4HG0382400, HORVU.MOREX.r3.4HG0382410, HORVU.MOREX.r3.2HG0110000, HORVU.MOREX.r3.1HG0015520, HORVU.MOREX.r3.7HG0712100, HORVU.MOREX.r3.6HG0573760, HORVU.MOREX.r3.1HG0072580, HORVU.MOREX.r3.1HG0072590, HORVU.MOREX.r3.6HG0620520, HORVU.MOREX.r3.4HG0361660
